N-Glycan biosynthesis in Gordonia sp. KTR9
Subsystem of Path2Models BMID000000142228, a genome-scale metabolic model of Gordonia sp. KTR9. It holds 1 reaction and 1 gene.
The model assigns no subsystems; reactions are grouped by the KEGG pathway of their KEGG reaction, so a group may be only a fragment of its pathway. Arrows are two-way because the pipeline did not curate directions.

1. GDPmannose:dolichyl-phosphate O-beta-D-mannosyltransferase (MNXR59218_i), EC 2.4.1.83
   H(+) + GDP-alpha-D-mannose + Dolichyl phosphate ⇌ Dolichyl phosphate D-mannose + GDP(2-)  (intracellular)
   Genes: KTR9_2395
   KEGG R01009